L-proline biosynthesis in Bradyrhizobium betae

Class: Amino-acid biosynthesis. Proteins placed by automatic annotation (unreviewed entries).

Sub-pathway: L-glutamate 5-semialdehyde from L-glutamate
Step 1 of 2: glutamate 5-kinase (EC 2.7.2.11). Genes: proB (B5V03_10220, A0A4Q1VAV3)
  L-glutamate + ATP = L-glutamyl 5-phosphate + ADP [RHEA:14877]
Step 2 of 2: glutamate-5-semialdehyde dehydrogenase (EC 1.2.1.41). Genes: proA (B5V03_10225, A0A4Q1VD04)
  L-glutamate 5-semialdehyde + phosphate + NADP(+) = L-glutamyl 5-phosphate + NADPH + H(+) [RHEA:19541]

Sub-pathway: L-glutamate 5-semialdehyde from L-ornithine
Step 1 of 1: ornithine aminotransferase (EC 2.6.1.13). Genes: rocD (B5V03_07815, A0A4Q1VHM5)
  a 2-oxocarboxylate + L-ornithine = L-glutamate 5-semialdehyde + an L-alpha-amino acid [RHEA:13877]

Sub-pathway: L-proline from L-glutamate 5-semialdehyde
Step 1 of 1: pyrroline-5-carboxylate reductase (EC 1.5.1.2). Genes: proC (B5V03_02660, A0A4Q1VSZ6)
  L-proline + NAD(+) = (S)-1-pyrroline-5-carboxylate + NADH + 2 H(+) [RHEA:14105]
  L-proline + NADP(+) = (S)-1-pyrroline-5-carboxylate + NADPH + 2 H(+) [RHEA:14109]
